A KEGG organism pathway
Organism: Proteus vulgaris (Prokaryotes > Bacteria > Enterobacteria > Proteus)
Projected from a reference pathway through KEGG orthologs, so not all of it need apply to this organism.

Reaction sequence 1:
1. Oxaloacetate => Phosphoenolpyruvate. ATP + Oxaloacetate <=> ADP + Phosphoenolpyruvate + CO2 (R00341, EC 4.1.1.49). Catalysed by phosphoenolpyruvate carboxykinase (ATP): pckA (CRN77_04535).
2. Phosphoenolpyruvate <=> 2-Phospho-D-glycerate. 2-Phospho-D-glycerate <=> Phosphoenolpyruvate + H2O (R00658, EC 4.2.1.11). Catalysed by enolase 1/2/3: CRN77_00130.
3. 2-Phospho-D-glycerate <=> 3-Phospho-D-glycerate (R01518, EC 5.4.2.11). Catalysed by 2,3-bisphosphoglycerate-dependent phosphoglycerate mutase: CRN77_16955; 2,3-bisphosphoglycerate-dependent phosphoglycerate mutase: CRN77_01180.
4. 3-Phospho-D-glycerate <=> 3-Phospho-D-glyceroyl phosphate. ATP + 3-Phospho-D-glycerate <=> ADP + 3-Phospho-D-glyceroyl phosphate (R01512, EC 2.7.2.3). Catalysed by phosphoglycerate kinase: pgk (CRN77_00065).
5. 3-Phospho-D-glyceroyl phosphate <=> D-Glyceraldehyde 3-phosphate. D-Glyceraldehyde 3-phosphate + Orthophosphate + NAD+ <=> 3-Phospho-D-glyceroyl phosphate + NADH + H+ (R01061, EC 1.2.1.12). Catalysed by glyceraldehyde 3-phosphate dehydrogenase (phosphorylating): CRN77_11545.
6. D-Glyceraldehyde 3-phosphate <=> Glycerone phosphate (R01015, EC 5.3.1.1). Catalysed by triosephosphate isomerase (TIM): CRN77_03670.
7. Glycerone phosphate + D-Glyceraldehyde 3-phosphate <=> D-Fructose 1,6-bisphosphate. D-Fructose 1,6-bisphosphate <=> Glycerone phosphate + D-Glyceraldehyde 3-phosphate (R01068, EC 4.1.2.13). Catalysed by fructose-bisphosphate aldolase, class II: CRN77_00060; fructose-bisphosphate aldolase, class I: CRN77_11060.
8. D-Fructose 1,6-bisphosphate => D-Fructose 6-phosphate. D-Fructose 1,6-bisphosphate + H2O <=> D-Fructose 6-phosphate + Orthophosphate (R00762, EC 3.1.3.11). Catalysed by fructose-1,6-bisphosphatase II: glpX (CRN77_11415); fructose-1,6-bisphosphatase I: CRN77_02685.

Reaction sequence 2:
1. Pyruvate + Thiamin diphosphate => 2-(alpha-Hydroxyethyl)thiamine diphosphate. Pyruvate + Thiamin diphosphate <=> 2-(alpha-Hydroxyethyl)thiamine diphosphate + CO2 (R00014, EC 1.2.4.1). Catalysed by pyruvate dehydrogenase E1 component: aceE (CRN77_08865).
2. 2-(alpha-Hydroxyethyl)thiamine diphosphate + Enzyme N6-(lipoyl)lysine <=> [Dihydrolipoyllysine-residue acetyltransferase] S-acetyldihydrolipoyllysine + Thiamin diphosphate (R03270, EC 1.2.4.1). Catalysed by pyruvate dehydrogenase E1 component: aceE.
3. [Dihydrolipoyllysine-residue acetyltransferase] S-acetyldihydrolipoyllysine <=> Acetyl-CoA + Enzyme N6-(dihydrolipoyl)lysine. Acetyl-CoA + Enzyme N6-(dihydrolipoyl)lysine <=> CoA + [Dihydrolipoyllysine-residue acetyltransferase] S-acetyldihydrolipoyllysine (R02569, EC 2.3.1.12). Catalysed by pyruvate dehydrogenase E2 component (dihydrolipoyllysine-residue acetyltransferase): aceF (CRN77_08870).
- Alternative to steps 1-3: Pyruvate => Acetyl-CoA. Pyruvate + CoA + NAD+ <=> Acetyl-CoA + CO2 + NADH + H+ (R00209, EC 1.2.1.104). Catalysed by pyruvate dehydrogenase E1 component: aceE; dihydrolipoyl dehydrogenase: lpdA (CRN77_08875); pyruvate dehydrogenase E2 component (dihydrolipoyllysine-residue acetyltransferase): aceF.
4. Enzyme N6-(dihydrolipoyl)lysine <=> Enzyme N6-(lipoyl)lysine. Enzyme N6-(dihydrolipoyl)lysine + NAD+ <=> Enzyme N6-(lipoyl)lysine + NADH + H+ (R07618, EC 1.8.1.4). Catalysed by dihydrolipoyl dehydrogenase: lpdA.

Reaction sequence 3 (genes listed for only part of it):
1. alpha-D-Glucose => alpha-D-Glucose 6-phosphate. Reaction R01786 or R02189 or R09085. No gene is listed for this step.
2. alpha-D-Glucose 6-phosphate <=> D-Fructose 6-phosphate (R13199, EC 5.3.1.9). Catalysed by glucose-6-phosphate isomerase: CRN77_05850.
3. D-Fructose 6-phosphate => D-Fructose 1,6-bisphosphate. ATP + D-Fructose 6-phosphate <=> ADP + D-Fructose 1,6-bisphosphate (R00756, EC 2.7.1.11). Catalysed by 6-phosphofructokinase 1: pfkA (CRN77_03680).
4. D-Fructose 1,6-bisphosphate <=> Glycerone phosphate + D-Glyceraldehyde 3-phosphate. Reaction R01068 (CRN77_00060, CRN77_11060), as in step 7 of reaction sequence 1.
5. Glycerone phosphate <=> D-Glyceraldehyde 3-phosphate. Reaction R01015 (CRN77_03670), as in step 6 of reaction sequence 1.
6. D-Glyceraldehyde 3-phosphate <=> 3-Phospho-D-glyceroyl phosphate. Reaction R01061 (CRN77_11545), as in step 5 of reaction sequence 1.
7. 3-Phospho-D-glyceroyl phosphate <=> 3-Phospho-D-glycerate. Reaction R01512 (pgk), as in step 4 of reaction sequence 1.
8. 3-Phospho-D-glycerate <=> 2-Phospho-D-glycerate. Reaction R01518 (CRN77_16955, CRN77_01180), as in step 3 of reaction sequence 1.
9. 2-Phospho-D-glycerate <=> Phosphoenolpyruvate. Reaction R00658 (CRN77_00130), as in step 2 of reaction sequence 1.
10. Phosphoenolpyruvate => Pyruvate. ATP + Pyruvate <=> ADP + Phosphoenolpyruvate (R00200, EC 2.7.1.40). Catalysed by pyruvate kinase: CRN77_13760, pyk (CRN77_06870), pyk (CRN77_12260).

Further reactions:
- alpha-D-Glucose <=> beta-D-Glucose (R01602, EC 5.1.3.3). Catalysed by aldose 1-epimerase: galM (CRN77_09160).
- alpha-D-Glucose 6-phosphate <=> beta-D-Glucose 6-phosphate (R02739, EC 5.1.3.15, 5.3.1.9). Catalysed by glucose-6-phosphate 1-epimerase: CRN77_11540; glucose-6-phosphate isomerase: CRN77_05850.
- alpha-D-Glucose 6-phosphate <=> beta-D-Fructose 6-phosphate (R02740, EC 5.3.1.9). Catalysed by glucose-6-phosphate isomerase: CRN77_05850.
- Pyruvate <=> Phosphoenolpyruvate. ATP + Pyruvate + H2O <=> AMP + Phosphoenolpyruvate + Orthophosphate (R00199, EC 2.7.9.2). Catalysed by pyruvate, water dikinase: CRN77_13835.
- Acetate => Acetyl-CoA. ATP + Acetate + CoA <=> AMP + Diphosphate + Acetyl-CoA (R00235, EC 6.2.1.1). Catalysed by acetyl-CoA synthetase: acs (CRN77_04440).
- Acetaldehyde <=> Acetate. Acetaldehyde + NAD+ + H2O <=> Acetate + NADH + H+ (R00710, EC 1.2.1.3). Catalysed by aldehyde dehydrogenase (NAD+): CRN77_08560.
- Ethanol <=> Acetaldehyde. Ethanol + NAD+ <=> Acetaldehyde + NADH + H+ (R00754, EC 1.1.1.1). Catalysed by S-(hydroxymethyl)glutathione dehydrogenase / alcohol dehydrogenase: CRN77_17265; acetaldehyde dehydrogenase / alcohol dehydrogenase: CRN77_11640; alcohol dehydrogenase: CRN77_16550.
- D-Glucose 1-phosphate => alpha-D-Glucose. D-Glucose 1-phosphate + H2O <=> alpha-D-Glucose + Orthophosphate (R00947, EC 3.1.3.10). Catalysed by glucose-1-phosphatase: CRN77_05225.
- D-Glucose 1-phosphate <=> alpha-D-Glucose 6-phosphate (R00959, EC 5.4.2.2). Catalysed by phosphoglucomutase: CRN77_17160.
- D-Glucose => alpha-D-Glucose 6-phosphate. Protein N(pi)-phospho-L-histidine + D-Glucose <=> Protein histidine + alpha-D-Glucose 6-phosphate (R02738, EC 2.7.1.199). Catalysed by sugar PTS system EIIA component: CRN77_09670; glucose PTS system EIICB or EIICBA component: CRN77_07540; maltose/glucose PTS system EIICB component: CRN77_01910, CRN77_04620.
- Salicin => Salicin 6-phosphate. Protein N(pi)-phospho-L-histidine + Salicin <=> Protein histidine + Salicin 6-phosphate (R04394, EC 2.7.1.-). Catalysed by sugar PTS system EIIA component: CRN77_09670.
- Salicin 6-phosphate => beta-D-Glucose 6-phosphate. Salicin 6-phosphate + H2O <=> Salicyl alcohol + beta-D-Glucose 6-phosphate (R05134, EC 3.2.1.86). Catalysed by 6-phospho-beta-glucosidase: CRN77_04865.
- Arbutin => Arbutin 6-phosphate. Protein N(pi)-phospho-L-histidine + Arbutin <=> Protein histidine + Arbutin 6-phosphate (R05132, EC 2.7.1.-). Catalysed by sugar PTS system EIIA component: CRN77_09670.
- Arbutin 6-phosphate => beta-D-Glucose 6-phosphate. Arbutin 6-phosphate + H2O <=> Hydroquinone + beta-D-Glucose 6-phosphate (R05133, EC 3.2.1.86). Catalysed by 6-phospho-beta-glucosidase: CRN77_04865.

Compounds on the reference map, across all species:
Pyruvate; Acetyl-CoA; D-Glucose; Acetate; Oxaloacetate; Thiamin diphosphate; Phosphoenolpyruvate; Acetaldehyde; D-Fructose 6-phosphate; D-Glucose 1-phosphate; Glycerone phosphate; D-Glyceraldehyde 3-phosphate; (S)-Lactate; 3-Phospho-D-glycerate; beta-D-Glucose; 3-Phospho-D-glyceroyl phosphate; alpha-D-Glucose; D-Fructose 1,6-bisphosphate; Ethanol; 2-Phospho-D-glycerate; alpha-D-Glucose 6-phosphate; 2,3-Bisphospho-D-glycerate; beta-D-Glucose 6-phosphate; Salicin; 2-(alpha-Hydroxyethyl)thiamine diphosphate; Arbutin; Arbutin 6-phosphate; Salicin 6-phosphate; Enzyme N6-(lipoyl)lysine; Enzyme N6-(dihydrolipoyl)lysine; [Dihydrolipoyllysine-residue acetyltransferase] S-acetyldihydrolipoyllysine

Name of this pathway: Glycolysis / Gluconeogenesis - Proteus vulgaris
KEGG pathway pvg00010
Class: Metabolism > Carbohydrate metabolism

Glycolysis is the process of converting glucose into pyruvate and generating small amounts of ATP (energy) and NADH (reducing power). It is a central pathway that produces important precursor metabolites: six-carbon compounds of glucose-6P and fructose-6P and three-carbon compounds of glycerone-P, glyceraldehyde-3P, glycerate-3P, phosphoenolpyruvate, and pyruvate. Acetyl-CoA, another important precursor metabolite, is produced by oxidative decarboxylation of pyruvate. When the enzyme genes of this pathway are examined in completely sequenced genomes, the reaction steps of three-carbon compounds from glycerone-P to pyruvate form a conserved core module, which is found in almost all organisms and which sometimes contains operon structures in bacterial genomes. Gluconeogenesis is a synthesis pathway of glucose from noncarbohydrate precursors. It is essentially a reversal of glycolysis with minor variations of alternative paths.

Modules complete in this genome:
- Glycolysis, core module involving three-carbon compounds (M00002)
- Gluconeogenesis, oxaloacetate => fructose-6P (M00003)
- Pyruvate oxidation, pyruvate => acetyl-CoA (M00307)

Related pathways:
- Citrate cycle (TCA cycle); Pentose phosphate pathway; Starch and sucrose metabolism; Pyruvate metabolism; Propanoate metabolism; Carbon fixation by Calvin cycle
